Organism: Bacillus solimangrovi. Proteins placed by automatic annotation (unreviewed entries).

Sub-pathway: (S)-tetrahydrodipicolinate from L-aspartate
Step 1 of 4: aspartate kinase (EC 2.7.2.4). Genes: BFG57_16470 (A0A1E5LE09), BFG57_07465 (A0A1E5LK80)
  L-aspartate + ATP = 4-phospho-L-aspartate + ADP [RHEA:23776]
Step 2 of 4: aspartate-semialdehyde dehydrogenase (EC 1.2.1.11). Genes: asd (BFG57_16475, A0A1E5LDY9)
  L-aspartate 4-semialdehyde + phosphate + NADP(+) = 4-phospho-L-aspartate + NADPH + H(+) [RHEA:24284]
Step 3 of 4: 4-hydroxy-tetrahydrodipicolinate synthase (EC 4.3.3.7). Genes: dapA (BFG57_16465, A0A1E5LDY3), dapA (BFG57_01570, A0A1E5LF61)
  L-aspartate 4-semialdehyde + pyruvate = (2S,4S)-4-hydroxy-2,3,4,5-tetrahydrodipicolinate + H2O + H(+) [RHEA:34171]
Step 4 of 4: 4-hydroxy-tetrahydrodipicolinate reductase (EC 1.17.1.8). Genes: dapB (BFG57_00085, A0A1E5LH75)
  (S)-2,3,4,5-tetrahydrodipicolinate + NAD(+) + H2O = (2S,4S)-4-hydroxy-2,3,4,5-tetrahydrodipicolinate + NADH + H(+) [RHEA:35323]
  (S)-2,3,4,5-tetrahydrodipicolinate + NADP(+) + H2O = (2S,4S)-4-hydroxy-2,3,4,5-tetrahydrodipicolinate + NADPH + H(+) [RHEA:35331]

Sub-pathway: LL-2,6-diaminopimelate from (S)-tetrahydrodipicolinate (acetylase route)
Step 1 of 3: tetrahydrodipicolinate N-acetyltransferase (EC 2.3.1.89). Genes: dapH (BFG57_09385, A0A1E5LJH4)
  (S)-2,3,4,5-tetrahydrodipicolinate + acetyl-CoA + H2O = L-2-acetamido-6-oxoheptanedioate + CoA [RHEA:13085]
Step 3 of 3: N-acetyldiaminopimelate deacetylase (EC 3.5.1.47). Genes: BFG57_09390 (A0A1E5LJI7)
  N-acetyl-(2S,6S)-2,6-diaminopimelate + H2O = (2S,6S)-2,6-diaminopimelate + acetate [RHEA:20405]

Sub-pathway: DL-2,6-diaminopimelate from LL-2,6-diaminopimelate
Step 1 of 1: diaminopimelate epimerase (EC 5.1.1.7). Genes: dapF (BFG57_10075, A0A1E5LIT0)
  (2S,6S)-2,6-diaminopimelate = meso-2,6-diaminopimelate [RHEA:15393]

Sub-pathway: L-lysine from DL-2,6-diaminopimelate
Step 1 of 1: diaminopimelate decarboxylase (EC 4.1.1.20). Genes: lysA (BFG57_00945, A0A1E5LHL9)
  meso-2,6-diaminopimelate + H(+) = L-lysine + CO2 [RHEA:15101]

Pathway: L-lysine biosynthesis via DAP pathway (amino-acid biosynthesis) in Bacillus solimangrovi.
